# Porphyrin metabolism - Bradyrhizobium brasilense CB627
KEGG pathway bbra00860
Organism: Bradyrhizobium brasilense CB627 (Prokaryotes > Bacteria > Alphaproteobacteria > Bradyrhizobium)
Genes are placed on KEGG's reference pathway by orthology. The organism may not use every step.
Class: Metabolism > Metabolism of cofactors and vitamins

Porphyrins are a group of chemical compounds with the backbone ring structure consisting of four linked pyrrole units. Metal complexes of porphyrins, as well as those of corrinoids with the one-carbon shorter ring structure, play important biological roles. They include iron-containing heme, magnesium-containing chlorophyll, nickel-containing coenzyme F430 and cobalt-containing cobamide (such as vitamin B12 coenzyme) as shown in this map.

Cobalamin biosynthesis, aerobic, uroporphyrinogen III => precorrin 2 => cobyrinate a,c-diamide (module M00925, complete in this genome)
1) Uroporphyrinogen III => Precorrin 2. 2 S-Adenosyl-L-methionine + Uroporphyrinogen III <=> 2 S-Adenosyl-L-homocysteine + Precorrin 2 (R03194, EC 2.1.1.107). Catalysed by uroporphyrin-III C-methyltransferase / precorrin-2 dehydrogenase / sirohydrochlorin ferrochelatase: cysG (QA636_39325); uroporphyrin-III C-methyltransferase: cobA (QA636_28960).
2) Precorrin 2 => Precorrin 3A. S-Adenosyl-L-methionine + Precorrin 2 <=> S-Adenosyl-L-homocysteine + Precorrin 3A + H+ (R03948, EC 2.1.1.130). Catalysed by precorrin-2/cobalt-factor-2 C20-methyltransferase: QA636_28995.
3) Precorrin 3A => Precorrin 3B. Precorrin 3A + Oxygen + NADH + H+ <=> Precorrin 3B + NAD+ + H2O (R05217, EC 1.14.13.83). Catalysed by precorrin-3B synthase: cobG (QA636_29005).
4) Precorrin 3B => Precorrin 4. S-Adenosyl-L-methionine + Precorrin 3B <=> S-Adenosyl-L-homocysteine + Precorrin 4 (R05180, EC 2.1.1.131). Catalysed by precorrin-3B C17-methyltransferase / cobalt-factor III methyltransferase: cobJ (QA636_28990).
5) Precorrin 4 => Precorrin 5. S-Adenosyl-L-methionine + Precorrin 4 <=> S-Adenosyl-L-homocysteine + Precorrin 5 (R05181, EC 2.1.1.133). Catalysed by precorrin-4/cobalt-precorrin-4 C11-methyltransferase: cobM (QA636_28970).
6) Precorrin 5 => Precorrin 6X. Precorrin 6X + Acetate + S-Adenosyl-L-homocysteine <=> Precorrin 5 + S-Adenosyl-L-methionine + H2O (R05219, EC 2.1.1.152). Catalysed by precorrin-6A synthase: cobF (QA636_28955).
7) Precorrin 6X => Precorrin 6Y. Precorrin 6Y + NADP+ <=> Precorrin 6X + NADPH + H+ (R05150, EC 1.3.1.54). Catalysed by precorrin-6A/cobalt-precorrin-6A reductase: QA636_28985.
8) Precorrin 6Y => Precorrin 8X. 2 S-Adenosyl-L-methionine + Precorrin 6Y <=> 2 S-Adenosyl-L-homocysteine + Precorrin 8X + CO2 (R05149, EC 2.1.1.132). Catalysed by precorrin-6B C5,15-methyltransferase / cobalt-precorrin-6B C5,C15-methyltransferase: cbiE (QA636_28980).
9) Precorrin 8X <=> Hydrogenobyrinate (R05177, EC 5.4.99.61). Catalysed by precorrin-8X/cobalt-precorrin-8 methylmutase: QA636_29000.
10) Hydrogenobyrinate => Hydrogenobyrinate a,c diamide. Hydrogenobyrinate + 2 L-Glutamine + 2 ATP + 2 H2O <=> Hydrogenobyrinate a,c diamide + 2 Orthophosphate + 2 L-Glutamate + 2 ADP (R05224, EC 6.3.5.9). Catalysed by cobyrinic acid a,c-diamide synthase: QA636_28965.
11) Hydrogenobyrinate a,c diamide => Cob(II)yrinate a,c diamide. Hydrogenobyrinate a,c diamide + Cobalt ion + ATP + H2O <=> Cob(II)yrinate a,c diamide + Orthophosphate + ADP + H+ (R05227, EC 6.6.1.2). Catalysed by cobaltochelatase CobN: cobN (QA636_29010); cobaltochelatase CobS: cobS (QA636_41630); cobaltochelatase CobT: cobT (QA636_41620).

Cobalamin biosynthesis, cobyrinate a,c-diamide => cobalamin (module M00122, complete in this genome)
1) Cob(II)yrinate a,c diamide => Adenosyl cobyrinate a,c diamide. 2 ATP + 2 Cob(II)yrinate a,c diamide + [Reduced NADPH---hemoprotein reductase] <=> 2 Triphosphate + 2 Adenosyl cobyrinate a,c diamide + [Oxidized NADPH---hemoprotein reductase] (R12184, EC 2.5.1.17). Catalysed by cob(I)alamin adenosyltransferase: QA636_05655; cob(I)alamin adenosyltransferase: cobO (QA636_29025).
2) Adenosyl cobyrinate a,c diamide => Adenosyl cobyrinate hexaamide. Adenosyl cobyrinate a,c diamide + 4 L-Glutamine + 4 ATP + 4 H2O <=> Adenosyl cobyrinate hexaamide + 4 L-Glutamate + 4 Orthophosphate + 4 ADP (R05225, EC 6.3.5.10). Catalysed by adenosylcobyric acid synthase: QA636_29030.
3) Adenosyl cobyrinate hexaamide => Adenosyl cobinamide. ATP + Adenosyl cobyrinate hexaamide + (R)-1-Aminopropan-2-ol <=> ADP + Orthophosphate + Adenosyl cobinamide (R07302, EC 6.3.1.10). Catalysed by cobalamin biosynthesis protein CobC: cobD (QA636_29035); adenosylcobinamide-phosphate synthase: cbiB (QA636_29040).
4) Adenosyl cobinamide => Adenosyl cobinamide phosphate. Adenosyl cobinamide + ATP <=> Adenosyl cobinamide phosphate + ADP (R05221, EC 2.7.1.156). Catalysed by adenosylcobinamide kinase / adenosylcobinamide-phosphate guanylyltransferase: cobU (QA636_29045). Alternatively: Adenosyl cobinamide + GTP <=> Adenosyl cobinamide phosphate + GDP (R06558, EC 2.7.1.156). Catalysed by adenosylcobinamide kinase / adenosylcobinamide-phosphate guanylyltransferase: cobU.
Alternative to steps 3-4: Adenosyl cobyrinate hexaamide => Adenosyl cobinamide phosphate. Adenosyl cobyrinate hexaamide + D-1-Aminopropan-2-ol O-phosphate + ATP <=> Adenosyl cobinamide phosphate + ADP + Orthophosphate (R06529, EC 6.3.1.10). Catalysed by cobalamin biosynthesis protein CobC: cobD; adenosylcobinamide-phosphate synthase: cbiB.
5) Adenosyl cobinamide phosphate => Adenosine-GDP-cobinamide. Adenosyl cobinamide phosphate + GTP <=> Adenosine-GDP-cobinamide + Diphosphate (R05222, EC 2.7.7.62). Catalysed by adenosylcobinamide kinase / adenosylcobinamide-phosphate guanylyltransferase: cobU.
6) New starting compound: Dimethylbenzimidazole => N1-(5-Phospho-alpha-D-ribosyl)-5,6-dimethylbenzimidazole. Nicotinate D-ribonucleotide + Dimethylbenzimidazole <=> Nicotinate + N1-(5-Phospho-alpha-D-ribosyl)-5,6-dimethylbenzimidazole + H+ (R04148, EC 2.4.2.21). Catalysed by nicotinate-nucleotide--dimethylbenzimidazole phosphoribosyltransferase: cobT (QA636_38305).
7) N1-(5-Phospho-alpha-D-ribosyl)-5,6-dimethylbenzimidazole => alpha-Ribazole. N1-(5-Phospho-alpha-D-ribosyl)-5,6-dimethylbenzimidazole + H2O <=> alpha-Ribazole + Orthophosphate (R04594, EC 3.1.3.73). Catalysed by alpha-ribazole phosphatase: QA636_19130, QA636_38295.
8) Adenosine-GDP-cobinamide + alpha-Ribazole => Cobamide coenzyme. Cobamide coenzyme + GMP <=> Adenosine-GDP-cobinamide + alpha-Ribazole (R05223, EC 2.7.8.26). Catalysed by adenosylcobinamide-GDP ribazoletransferase: cobS (QA636_38300).

Cobalamin biosynthesis, anaerobic, uroporphyrinogen III => sirohydrochlorin => cobyrinate a,c-diamide (module M00924, partly present)
1) Uroporphyrinogen III => Precorrin 2. Reaction R03194 (cysG, cobA), as in step 1 of module M00925.
2) Precorrin 2 => Sirohydrochlorin. Precorrin 2 + NAD+ <=> Sirohydrochlorin + NADH + H+ (R03947, EC 1.3.1.76). Catalysed by uroporphyrin-III C-methyltransferase / precorrin-2 dehydrogenase / sirohydrochlorin ferrochelatase: cysG.
3) Sirohydrochlorin => Cobalt-sirohydrochlorin. Reaction R05807. No gene is listed for this step.
4) Cobalt-sirohydrochlorin => Cobalt-factor III. Cobalt-sirohydrochlorin + S-Adenosyl-L-methionine <=> Cobalt-factor III + S-Adenosyl-L-homocysteine (R05808, EC 2.1.1.151). Catalysed by precorrin-2/cobalt-factor-2 C20-methyltransferase: QA636_28995.
5) Cobalt-factor III => Cobalt-precorrin 4. S-Adenosyl-L-methionine + Cobalt-factor III + Reduced acceptor <=> S-Adenosyl-L-homocysteine + Cobalt-precorrin 4 + Acceptor (R11580, EC 2.1.1.272). Catalysed by precorrin-3B C17-methyltransferase / cobalt-factor III methyltransferase: cobJ.
6) Cobalt-precorrin 4 => Cobalt-precorrin 5A. Cobalt-precorrin 4 + S-Adenosyl-L-methionine <=> Cobalt-precorrin 5A + S-Adenosyl-L-homocysteine (R05810, EC 2.1.1.271). Catalysed by precorrin-4/cobalt-precorrin-4 C11-methyltransferase: cobM.
7) Cobalt-precorrin 5A => Cobalt-precorrin 5B. Cobalt-precorrin 5A + H2O <=> Cobalt-precorrin 5B + Acetaldehyde (R07772, EC 3.7.1.12). Catalysed by cobalt-precorrin 5A hydrolase: QA636_28975.
8) Cobalt-precorrin 5B => Cobalt-precorrin 6. Reaction R07773. No gene is listed for this step.
9) Cobalt-precorrin 6 => Cobalt-dihydro-precorrin 6. Cobalt-precorrin 6 + NADH + H+ <=> Cobalt-dihydro-precorrin 6 + NAD+ (R05812, EC 1.3.1.106). Catalysed by precorrin-6A/cobalt-precorrin-6A reductase: QA636_28985.
10) Cobalt-dihydro-precorrin 6 => Cobalt-precorrin 7. Cobalt-dihydro-precorrin 6 + S-Adenosyl-L-methionine <=> Cobalt-precorrin 7 + S-Adenosyl-L-homocysteine + CO2 (R07774, EC 2.1.1.196). Catalysed by precorrin-6B C5,15-methyltransferase / cobalt-precorrin-6B C5,C15-methyltransferase: cbiE.
11) Cobalt-precorrin 7 => Cobalt-precorrin 8. Cobalt-precorrin 7 + S-Adenosyl-L-methionine <=> Cobalt-precorrin 8 + S-Adenosyl-L-homocysteine (R07775, EC 2.1.1.289). Catalysed by precorrin-6B C5,15-methyltransferase / cobalt-precorrin-6B C5,C15-methyltransferase: cbiE.
12) Cobalt-precorrin 8 <=> Cobyrinate (R05814, EC 5.4.99.60). Catalysed by precorrin-8X/cobalt-precorrin-8 methylmutase: QA636_29000.
13) Cobyrinate => Cob(II)yrinate a,c diamide. Cobyrinate + 2 L-Glutamine + 2 ATP + 2 H2O <=> Cob(II)yrinate a,c diamide + 2 L-Glutamate + 2 ADP + 2 Orthophosphate (R05815, EC 6.3.5.11). Catalysed by cobyrinic acid a,c-diamide synthase: QA636_28965.

Heme biosynthesis, plants and bacteria, glutamate => heme (module M00121, partly present)
1) L-Glutamate => L-Glutamyl-tRNA(Glu). tRNA(Glu) + L-Glutamate + ATP <=> L-Glutamyl-tRNA(Glu) + Diphosphate + AMP (R05578, EC 6.1.1.17). Catalysed by glutamyl-tRNA synthetase: gltX (QA636_21765).
2) L-Glutamyl-tRNA(Glu) => (S)-4-Amino-5-oxopentanoate. Reaction R04109. No gene is listed for this step.
3) (S)-4-Amino-5-oxopentanoate => 5-Aminolevulinate. 5-Aminolevulinate <=> (S)-4-Amino-5-oxopentanoate (R02272, EC 5.4.3.8). Catalysed by glutamate-1-semialdehyde 2,1-aminomutase: QA636_13055, QA636_28645, QA636_33630, QA636_34375, QA636_34730, QA636_34875.
4) 5-Aminolevulinate => Porphobilinogen. 2 5-Aminolevulinate <=> Porphobilinogen + 2 H2O (R00036, EC 4.2.1.24). Catalysed by porphobilinogen synthase: hemB (QA636_20755).
5) Porphobilinogen => Hydroxymethylbilane. 4 Porphobilinogen + H2O <=> Hydroxymethylbilane + 4 Ammonia (R00084, EC 2.5.1.61). Catalysed by hydroxymethylbilane synthase: hemC (QA636_32605).
6) Hydroxymethylbilane => Uroporphyrinogen III. Hydroxymethylbilane <=> Uroporphyrinogen III + H2O (R03165, EC 4.2.1.75). Catalysed by uroporphyrinogen-III synthase: QA636_01455, QA636_16225.
7) Uroporphyrinogen III => Coproporphyrinogen III. Uroporphyrinogen III <=> Coproporphyrinogen III + 4 CO2 (R03197, EC 4.1.1.37). Catalysed by uroporphyrinogen decarboxylase: hemE (QA636_09160).
8) Coproporphyrinogen III => Protoporphyrinogen IX. Coproporphyrinogen III + Oxygen <=> Protoporphyrinogen IX + 2 CO2 + 2 H2O (R03220, EC 1.3.3.3). Catalysed by coproporphyrinogen III oxidase: hemF (QA636_09535). Alternatively: Coproporphyrinogen III + 2 S-Adenosyl-L-methionine <=> Protoporphyrinogen IX + 2 CO2 + 2 L-Methionine + 2 5'-Deoxyadenosine (R06895, EC 1.3.98.3). Catalysed by oxygen-independent coproporphyrinogen III oxidase: hemN (QA636_12100), hemN (QA636_33475), hemN (QA636_34005).
9) Protoporphyrinogen IX => Protoporphyrin. Protoporphyrinogen IX + 3 Acceptor <=> Protoporphyrin + 3 Reduced acceptor (R12605, EC 1.3.99.-). Catalysed by protoporphyrinogen IX oxidase: hemJ (QA636_01065).
10) Protoporphyrin => Heme. Protoporphyrin + Fe2+ <=> Heme + 2 H+ (R00310, EC 4.98.1.1). Catalysed by protoporphyrin/coproporphyrin ferrochelatase: hemH (QA636_38115).

Further reactions
Coproporphyrin III => Fe-coproporphyrin III. Fe-coproporphyrin III + 2 H+ <=> Coproporphyrin III + Fe2+ (R11329, EC 4.99.1.9). Catalysed by protoporphyrin/coproporphyrin ferrochelatase: hemH.
Glycine => 5-Aminolevulinate. Succinyl-CoA + Glycine <=> 5-Aminolevulinate + CoA + CO2 (R00830, EC 2.3.1.37). Catalysed by 5-aminolevulinate synthase: hemA (QA636_04570), hemA (QA636_11680).
Sirohydrochlorin => Siroheme. Siroheme + 2 H+ <=> Fe2+ + Sirohydrochlorin (R02864, EC 4.99.1.4). Catalysed by uroporphyrin-III C-methyltransferase / precorrin-2 dehydrogenase / sirohydrochlorin ferrochelatase: cysG.
Cob(II)yrinate a,c diamide => Cob(I)yrinate a,c diamide. 2 Cob(II)yrinate a,c diamide + Reduced FMN <=> 2 Cob(I)yrinate a,c diamide + FMN + 2 H+ (R05218, EC 1.16.8.-). Catalysed by cob(II)yrinic acid a,c-diamide reductase: QA636_03865, QA636_11780, QA636_21290.
Cob(I)yrinate a,c diamide => Adenosyl cobyrinate a,c diamide. Cob(I)yrinate a,c diamide + ATP <=> Adenosyl cobyrinate a,c diamide + Triphosphate (R05220, EC 2.5.1.17). Catalysed by cob(I)alamin adenosyltransferase: QA636_05655; cob(I)alamin adenosyltransferase: cobO.
Uroporphyrinogen I => Coproporphyrinogen I. Uroporphyrinogen I <=> Coproporphyrinogen I + 4 CO2 (R04972, EC 4.1.1.37). Catalysed by uroporphyrinogen decarboxylase: hemE.
13(1)-Oxo-magnesium-protoporphyrin IX 13-monomethyl ester => Divinylprotochlorophyllide. 13(1)-Oxo-magnesium-protoporphyrin IX 13-monomethyl ester + S-Adenosyl-L-methionine <=> Divinylprotochlorophyllide + 5'-Deoxyadenosine + L-Methionine (R06270, EC 1.21.98.3). Catalysed by anaerobic magnesium-protoporphyrin IX monomethyl ester cyclase: bchE (QA636_42505).
13(1)-Hydroxy-magnesium-protoporphyrin IX 13-monomethyl ester => 13(1)-Oxo-magnesium-protoporphyrin IX 13-monomethyl ester. 13(1)-Hydroxy-magnesium-protoporphyrin IX 13-monomethyl ester + S-Adenosyl-L-methionine <=> 13(1)-Oxo-magnesium-protoporphyrin IX 13-monomethyl ester + 5'-Deoxyadenosine + L-Methionine (R06269, EC 1.21.98.3). Catalysed by anaerobic magnesium-protoporphyrin IX monomethyl ester cyclase: bchE.
Magnesium protoporphyrin monomethyl ester => 13(1)-Hydroxy-magnesium-protoporphyrin IX 13-monomethyl ester. Magnesium protoporphyrin monomethyl ester + S-Adenosyl-L-methionine + H2O <=> 13(1)-Hydroxy-magnesium-protoporphyrin IX 13-monomethyl ester + 5'-Deoxyadenosine + L-Methionine (R06268, EC 1.21.98.3). Catalysed by anaerobic magnesium-protoporphyrin IX monomethyl ester cyclase: bchE.
Fe2+ => Fe3+. Oxygen + 4 Fe2+ + 4 H+ <=> 4 Fe3+ + 2 H2O (R00078, EC 1.16.3.1). Catalysed by bacterioferritin: bfr (QA636_09830).
Heme => Heme O. Heme + H2O + trans,trans-Farnesyl diphosphate <=> Heme O + Diphosphate (R07411, EC 2.5.1.141). Catalysed by heme o synthase: QA636_18555, QA636_39890.
Heme O => Heme A. Heme O + H2O + 2 Acceptor <=> Heme A + 2 Reduced acceptor (R07412, EC 1.17.99.9). Catalysed by heme a synthase: QA636_21155.
Heme => Biliverdin-IX-delta + Fe2+. Heme + 3 Reduced acceptor + 3 Oxygen <=> Biliverdin-IX-delta + CO + Fe2+ + 3 Acceptor + 3 H2O (R11816, EC 1.14.99.58). Catalysed by heme oxygenase (biliverdin-IX-beta and delta-forming): QA636_04055.
Heme => Biliverdin-IX-beta + Fe2+. Heme + 3 Reduced acceptor + 3 Oxygen <=> Biliverdin-IX-beta + CO + Fe2+ + 3 Acceptor + 3 H2O (R11817, EC 1.14.99.58). Catalysed by heme oxygenase (biliverdin-IX-beta and delta-forming): QA636_04055.
Cob(I)alamin => Cobamide coenzyme. ATP + Cob(I)alamin <=> Triphosphate + Cobamide coenzyme (R01492, EC 2.5.1.17). Catalysed by cob(I)alamin adenosyltransferase: QA636_05655; cob(I)alamin adenosyltransferase: cobO.
Cobinamide => Adenosyl cobinamide. ATP + Cobinamide <=> Triphosphate + Adenosyl cobinamide (R07268, EC 2.5.1.17). Catalysed by cob(I)alamin adenosyltransferase: QA636_05655; cob(I)alamin adenosyltransferase: cobO.

Modules complete in this genome
Cobalamin biosynthesis, cobyrinate a,c-diamide => cobalamin (M00122)
Cobalamin biosynthesis, aerobic, uroporphyrinogen III => precorrin 2 => cobyrinate a,c-diamide (M00925)
